Organism: Candidatus Schneideria nysicola, genome GCF_019923565.1 (Gammaproteobacteria); 10 of 11 orthologous groups of one pathway present.

- MurA, UDP-N-acetylglucosamine enolpyruvyl transferase (COG0766; EC 2.5.1.7): KEC37_RS02220 (WP_223139521.1, 420 aa)
- MurB, UDP-N-acetylmuramate dehydrogenase (COG0812; 1.3.1.98): KEC37_RS02635 (WP_223139564.1, 343 aa)
- MurC, UDP-N-acetylmuramate-alanine ligase (COG0773; EC 6.3.2.8): KEC37_RS00700 (WP_223139217.1, 486 aa)
- MurD, UDP-N-acetylmuramoylalanine-D-glutamate ligase (COG0771; EC 6.3.2.9): KEC37_RS00685 (WP_223139691.1, 448 aa)
- MurE, UDP-N-acetylmuramyl tripeptide synthase (COG0769; EC 6.3.2.13): KEC37_RS00670 (WP_246778196.1, 507 aa)
- MurF, UDP-N-acetylmuramyl pentapeptide synthase (COG0770; EC 6.3.2.10): KEC37_RS00675 (WP_223139689.1, 454 aa)
- Rfe, UDP-N-acetylmuramyl pentapeptide phosphotransferase/UDP-N-acetylglucosamine-1-phosphate transferase (COG0472; EC 2.7.8.13): KEC37_RS00680 (WP_223139690.1, 358 aa)
- MurG, UDP-N-acetylglucosamine:LPS N-acetylglucosamine transferase (COG0707; EC 2.4.1.227): KEC37_RS00695 (WP_223139693.1, 362 aa)
- MurI, Glutamate racemase (COG0796; EC 5.1.1.3): KEC37_RS01345 (WP_223139768.1, 284 aa)
- DdlA, D-alanine-D-alanine ligase (COG1181; EC 6.3.2.4): KEC37_RS01670 (WP_223139451.1, 366 aa)
Not found in this genome: Alr (COG0787)

Pathway or system: Mureine biosynthesis.
